Riboflavin metabolism - Pontibacillus sp. HMF3514
KEGG pathway pof00740
Organism: Pontibacillus sp. HMF3514 (Prokaryotes > Bacteria > Bacilli > Pontibacillus)
Projected from a reference pathway through KEGG orthologs, so not all of it need apply to this organism.
Class: Metabolism > Metabolism of cofactors and vitamins

Riboflavin biosynthesis, plants and bacteria, GTP => riboflavin/FMN/FAD (module M00125, complete in this genome):
1) GTP => 2,5-Diamino-6-(5-phospho-D-ribosylamino)pyrimidin-4(3H)-one. GTP + 4 H2O <=> Formate + 2,5-Diamino-6-(5-phospho-D-ribosylamino)pyrimidin-4(3H)-one + 2 Orthophosphate (R00425, EC 3.5.4.25). Catalysed by 3,4-dihydroxy 2-butanone 4-phosphate synthase / GTP cyclohydrolase II: GS400_18750.
2) 2,5-Diamino-6-(5-phospho-D-ribosylamino)pyrimidin-4(3H)-one => 5-Amino-6-(5'-phosphoribosylamino)uracil. 2,5-Diamino-6-(5-phospho-D-ribosylamino)pyrimidin-4(3H)-one + H2O <=> 5-Amino-6-(5'-phosphoribosylamino)uracil + Ammonia (R03459, EC 3.5.4.26). Catalysed by diaminohydroxyphosphoribosylaminopyrimidine deaminase / 5-amino-6-(5-phosphoribosylamino)uracil reductase: ribD (GS400_18760).
3) 5-Amino-6-(5'-phosphoribosylamino)uracil => 5-Amino-6-(5'-phospho-D-ribitylamino)uracil. 5-Amino-6-(5'-phospho-D-ribitylamino)uracil + NADP+ <=> 5-Amino-6-(5'-phosphoribosylamino)uracil + NADPH + H+ (R03458, EC 1.1.1.193). Catalysed by diaminohydroxyphosphoribosylaminopyrimidine deaminase / 5-amino-6-(5-phosphoribosylamino)uracil reductase: ribD.
4) 5-Amino-6-(5'-phospho-D-ribitylamino)uracil => 5-Amino-6-(1-D-ribitylamino)uracil. 5-Amino-6-(5'-phospho-D-ribitylamino)uracil + H2O <=> 5-Amino-6-(1-D-ribitylamino)uracil + Orthophosphate (R07280, EC 3.1.3.104). Catalysed by 5-amino-6-(5-phospho-D-ribitylamino)uracil phosphatase: GS400_05035.
5) New starting compound: D-Ribulose 5-phosphate => L-3,4-Dihydroxybutan-2-one 4-phosphate. D-Ribulose 5-phosphate <=> L-3,4-Dihydroxybutan-2-one 4-phosphate + Formate (R07281, EC 4.1.99.12). Catalysed by 3,4-dihydroxy 2-butanone 4-phosphate synthase / GTP cyclohydrolase II: GS400_18750.
6) 5-Amino-6-(1-D-ribitylamino)uracil + L-3,4-Dihydroxybutan-2-one 4-phosphate => 6,7-Dimethyl-8-(D-ribityl)lumazine. 5-Amino-6-(1-D-ribitylamino)uracil + L-3,4-Dihydroxybutan-2-one 4-phosphate <=> 6,7-Dimethyl-8-(D-ribityl)lumazine + 2 H2O + Orthophosphate (R04457, EC 2.5.1.78). Catalysed by 6,7-dimethyl-8-ribityllumazine synthase: GS400_18745.
7) 6,7-Dimethyl-8-(D-ribityl)lumazine => Riboflavin. 2 6,7-Dimethyl-8-(D-ribityl)lumazine <=> Riboflavin + 5-Amino-6-(1-D-ribitylamino)uracil (R00066, EC 2.5.1.9). Catalysed by riboflavin synthase: ribE (GS400_18755).
8) Riboflavin => FMN. ATP + Riboflavin <=> ADP + FMN (R00549, EC 2.7.1.26). Catalysed by riboflavin kinase / FMN adenylyltransferase: GS400_09410.
9) FMN => FAD. ATP + FMN <=> Diphosphate + FAD (R00161, EC 2.7.7.2). Catalysed by riboflavin kinase / FMN adenylyltransferase: GS400_09410.

Further reactions:
FMN => Reduced FMN. Reduced FMN + NADP+ <=> FMN + NADPH + H+ (R05706, EC 1.5.1.38). Catalysed by FMN reductase (NADPH): nfsA (GS400_07750).
Dimethylallyl diphosphate => Dimethylallyl phosphate. Dimethylallyl diphosphate + H2O <=> Dimethylallyl phosphate + Orthophosphate (R12896, EC 3.6.1.-). Catalysed by ADP-ribose diphosphatase: GS400_11395.

Other genes on the map:
GS400_19460: HAD-IIB family hydrolase

Modules complete in this genome:
Riboflavin biosynthesis, plants and bacteria, GTP => riboflavin/FMN/FAD (M00125)
